One subsystem of AGORA2 Scardovia inopinata F0304, a genome-scale metabolic model of Scardovia inopinata F0304, version 2.01: 39 reactions and 25 genes.

reaction | equation | compartment | EC | gene rule | PMID
Adenylate Kinase | AMP + ATP ⇌ 2 ADP | cytosol | 2.7.4.3 | 641146.3.312_17.peg | -
adenylate kinase (dTTP) | AMP + dTTP ⇌ ADP + dTDP | cytosol | - | 641146.3.312_17.peg | -
Adentylate Kinase (GTP) | AMP + GTP ⇌ ADP + GDP | cytosol | 2.7.4.10, 2.7.4.4 | 641146.3.312_17.peg | -
Adenosine Kinase | Adenosine + ATP → ADP + AMP + H+ | cytosol | 2.7.1.20, 2.7.1.74 | g.2728.peg.1312 | -
ADPribose Diphosphatase | ADPribose + H2O → AMP + 2 H+ + alpha-D-Ribose 5-phosphate | cytosol | 3.6.1.13 | g.2728.peg.539 or g.2728.peg.1102 or g.2728.peg.632 | -
Adenylosuccinate Synthase | L-aspartate + GTP + IMP → N6-(1,2-Dicarboxyethyl)-AMP + GDP + 2 H+ + phosphate | cytosol | 6.3.4.4 | 641146.3.4.peg | -
3, 5-Bisphosphate Nucleotidase | H2O + adenosine 3,5-bismonophosphate(4-) → AMP + phosphate | cytosol | 3.1.3.7, 3.1.3.97 | - | -
Deoxyadenosine Kinase | ATP + 2-deoxyadenosine → ADP + dAMP(2-) + H+ | cytosol | 2.7.1.145, 2.7.1.74, 2.7.1.76 | g.2728.peg.246 and g.2728.peg.246 | -
ATP:AMP Phosphotransferase Ec:2.7.4.11 | ATP + dAMP(2-) ⇌ ADP + dADP | cytosol | 2.7.4.11 | g.2728.peg.260 | -
adenylate kinase (dATP) | AMP + dATP ⇌ ADP + dADP | cytosol | - | 641146.3.312_17.peg | -
guanylate kinase (GMPdATP) | dATP + GMP ⇌ dADP + GDP | cytosol | 2.7.4.8 | g.2728.peg.740 | -
Deoxyuridine Kinase (ATP:Deoxyuridine) | ATP + Deoxyuridine → ADP + dUMP + H+ | cytosol | 2.7.1.145, 2.7.1.21 | g.2728.peg.560 | -
Thymidylate Synthase | dUMP + 5,10-Methylenetetrahydrofolate → 7,8-Dihydrofolate + dTMP | cytosol | 2.1.1.45 | 641146.3.521_20.peg | -
DTMP Kinase | ATP + dTMP → ADP + dTDP | cytosol | 2.7.4.12, 2.7.4.13, 2.7.4.9 | g.2728.peg.513 | -
ATP:dUMP Phosphotransferase | ATP + dUMP ⇌ ADP + dUDP | cytosol | 3.2.1.18 | g.2728.peg.740 | -
adenylate kinase (dUTP) | AMP + dUTP ⇌ ADP + dUDP | cytosol | - | 641146.3.312_17.peg | -
Guanosine ribohydrolase | Guanosine + H2O → Guanine + D-ribose | cytosol | 3.2.2.1 | g.2728.peg.184 or g.2728.peg.998 or g.2728.peg.113 | -
IMP Dehydrogenase | H2O + IMP + NAD+ → H+ + NADH + Xanthosine 5-phosphate | cytosol | 1.1.1.205 | 641146.3.1302_19.peg or 641146.3.671_19.peg | -
GMP Synthase | ATP + L-glutamine + H2O + Xanthosine 5-phosphate → AMP + L-glutamate + GMP + 2 H+ + Diphosphate | cytosol | 6.3.5.2 | 641146.3.565_17.peg or 641146.3.836_17.peg | -
Guanylate Kinase (GMP:ATP) | ATP + GMP ⇌ ADP + GDP | cytosol | 2.7.4.8 | g.2728.peg.740 or g.2728.peg.740 | -
Inosine hydrolase | H2O + Inosine → Hypoxanthine + D-ribose | cytosol | 3.2.2.8 | g.2728.peg.184 or g.2728.peg.998 or g.2728.peg.113 | -
ribonucleoside-triphosphate reductase (ATP) | ATP + Reduced thioredoxin → dATP + H2O + Oxidized thioredoxin | cytosol | 1.17.4.2 | g.2728.peg.339 | -
ribonucleoside-triphosphate reductase (GTP) | GTP + Reduced thioredoxin → dGTP + H2O + Oxidized thioredoxin | cytosol | 1.17.4.2 | g.2728.peg.339 | -
adenylate kinase (dGTP) | AMP + dGTP ⇌ ADP + dGDP | cytosol | - | 641146.3.312_17.peg | -
Deoxyguanylate Kinase (dGMP:ATP) | ATP + dGMP ⇌ ADP + dGDP | cytosol | 2.7.4.12, 2.7.4.13, 2.7.4.8 | g.2728.peg.740 or g.2728.peg.740 | -
Nucleoside triphosphate tripolyhydrolase | dGTP + H2O → Deoxyguanosine + triphosphate(5-) | cytosol | 3.1.5.1 | g.2728.peg.960 | -
ATP:Deoxyguanosine 5-Phosphotransferase | ATP + Deoxyguanosine → ADP + dGMP + H+ | cytosol | 2.7.1.113 | (g.2728.peg.246 and g.2728.peg.246) or g.2728.peg.246 | -
adenylate kinase (Inorganic triphosphate) | AMP + triphosphate(5-) ⇌ ADP + Diphosphate | cytosol | 2.7.4.3 | g.2728.peg.260 | -
Thymidine Kinase (ATP:Thymidine) | ATP + Thymidine → ADP + dTMP + H+ | cytosol | 2.7.1.145, 2.7.1.21 | g.2728.peg.560 | -
UMP Kinase | ATP + UMP ⇌ ADP + UDP | cytosol | 2.7.4.14, 2.7.4.22, 2.7.4.4 | 641146.3.peg.829 | -
Xanthosine hydrolase | H2O + xanthosine → D-ribose + Xanthine | cytosol | 3.2.2.8 | g.2728.peg.184 or g.2728.peg.113 or g.2728.peg.998 | -
adenylate kinase (CTP) | AMP + CTP ⇌ ADP + CDP | cytosol | - | 641146.3.312_17.peg | -
adenylate kinase (dCTP) | AMP + dCTP ⇌ ADP + dCDP | cytosol | - | 641146.3.312_17.peg | -
CTP Synthase (NH3) | ATP + Ammonium + UTP → ADP + CTP + 2 H+ + phosphate | cytosol | 6.3.4.2 | g.2728.peg.1315 or g.2728.peg.214 | -
dCTP deaminase | CTP + H2O + H+ → Ammonium + UTP | cytosol | 3.5.4.13 | g.2728.peg.324 | -
ribonucleoside-triphosphate reductase (UTP) | Reduced thioredoxin + UTP → dUTP + H2O + Oxidized thioredoxin | cytosol | 1.17.4.2 | g.2728.peg.339 | -
Uridine triphosphate:AMP phosphotransferase | AMP + UTP ⇌ ADP + UDP | cytosol | 2.7.4.10 | 641146.3.312_17.peg | -
ribonucleoside-triphosphate reductase (CTP) | CTP + Reduced thioredoxin → dCTP + H2O + Oxidized thioredoxin | cytosol | 1.17.4.2 | g.2728.peg.339 | -
dCTP deaminase | dCTP + H2O + H+ → dUTP + Ammonium | cytosol | 3.5.4.13 | g.2728.peg.324 | -

Subsystem: Nucleotide interconversion